CTP biosynthesis via de novo pathway in Yoonia maritima

Class: Pyrimidine metabolism. Proteins placed by automatic annotation (unreviewed entries).

Sub-pathway: UDP from UMP (UMPK route)
Step 1 of 1: UMP kinase (EC 2.7.4.22). Genes: pyrH (CLV80_101350, A0A2T0W4T5)
  UMP + ATP = UDP + ADP [RHEA:24400]

Sub-pathway: CTP from UDP
Step 2 of 2: CTP synthase (glutamine hydrolyzing) (EC 6.3.4.2). Genes: pyrG (CLV80_104271, A0A2T0W0I4)
  UTP + L-glutamine + ATP + H2O = CTP + L-glutamate + ADP + phosphate + 2 H(+) [RHEA:26426]
  L-glutamine + H2O = L-glutamate + NH4(+) [RHEA:15889]
  UTP + NH4(+) + ATP = CTP + ADP + phosphate + 2 H(+) [RHEA:16597]
